23S rRNA modification in Hydrogenophaga PBC

Genome GCF_000263795.2 (Betaproteobacteria); 8 of 12 orthologous groups present.

- RlmE, 23S rRNA U2552 (ribose-2'-O)-methylase RlmE/FtsJ (COG0293; EC 2.1.1.166): Q5W_RS07815 (WP_069903126.1, 221 aa)
  uridine(2552) in 23S rRNA + S-adenosyl-L-methionine = 2'-O-methyluridine(2552) in 23S rRNA + S-adenosyl-L-homocysteine + H(+)
- RlmH, 23S rRNA pseudoU1915 N3-methylase RlmH (COG1576; EC 2.1.1.177): Q5W_RS11015 (WP_009515828.1, 155 aa)
  pseudouridine(1915) in 23S rRNA + S-adenosyl-L-methionine = N(3)-methylpseudouridine(1915) in 23S rRNA + S-adenosyl-L-homocysteine + H(+)
- RlmJ, 23S rRNA A2030 N6-methylase RlmJ (COG2961; EC 2.1.1.266): Q5W_RS00350 (WP_009516679.1, 305 aa)
  adenosine(2030) in 23S rRNA + S-adenosyl-L-methionine = N(6)-methyladenosine(2030) in 23S rRNA + S-adenosyl-L-homocysteine + H(+)
- RlmK, 23S rRNA G2069 N7-methylase RlmK or C1962 C5-methylase RlmI (COG1092; EC 2.1.1.264): Q5W_RS10225 (WP_009515648.1, 301 aa), Q5W_RS16670 (WP_009519068.1, 394 aa)
  guanosine(2069) in 23S rRNA + S-adenosyl-L-methionine = N(2)-methylguanosine(2069) in 23S rRNA + S-adenosyl-L-homocysteine + H(+)
- RlmL, 23S rRNA G2445 N2-methylase RlmL (COG0116; EC 2.1.1.173): Q5W_RS21135 (WP_009520547.1, 426 aa)
  guanosine(2445) in 23S rRNA + S-adenosyl-L-methionine = N(2)-methylguanosine(2445) in 23S rRNA + S-adenosyl-L-homocysteine + H(+)
- RlmN, 23S rRNA A2503 and tRNA A37 adenine C2-methylase RlmN (COG0820; EC 2.1.1.192): Q5W_RS11775 (WP_009517617.1, 383 aa), Q5W_RS21980 (WP_009515065.1, 350 aa)
  (1) adenosine(2503) in 23S rRNA + 2 reduced [2Fe-2S]-[ferredoxin] + 2 S-adenosyl-L-methionine = 2-methyladenosine(2503) in 23S rRNA + 5'-deoxyadenosine + L-methionine + 2 oxidized [2Fe-2S]-[ferredoxin] + S-adenosyl-L-homocysteine. (2) adenosine(37) in tRNA + 2 reduced [2Fe-2S]-[ferredoxin] + 2 S-adenosyl-L-methionine = 2-methyladenosine(37) in tRNA + 5'-deoxyadenosine + L-methionine + 2 oxidized [2Fe-2S]-[ferredoxin] + S-adenosyl-L-homocysteine
- RlhA, 23S rRNA C2501 and tRNA U34 5'-hydroxylation protein RlhA/YrrN/YrrO (COG0826): Q5W_RS10835 (WP_069902882.1, 657 aa)
- RluA, 23S rRNA- or tRNA-specific pseudouridine synthase RluA (COG0564; EC 5.4.99.28;EC 5.4.99.29): Q5W_RS03200 (WP_009517843.1, 324 aa), Q5W_RS06090 (WP_009516893.1, 222 aa), Q5W_RS07130 (WP_009518952.1, 310 aa), Q5W_RS11795 (WP_009517613.1, 345 aa)
  uridine(32) in tRNA = pseudouridine(32) in tRNA; uridine(746) in 23S rRNA = pseudouridine(746) in 23S rRNA
Not found in this genome: RlmF (COG3129), RlmM (COG2933), MrnC (COG1939), YhaM (COG3481)
